L-methionine biosynthesis via de novo pathway in Rhodoluna lacicola

Class: Amino-acid biosynthesis. Proteins placed by automatic annotation (unreviewed entries).

Sub-pathway: L-homocysteine from O-succinyl-L-homoserine
Step 1 of 1. Genes: metZ (Rhola_00003510, A0A060JKS6)
  O-succinyl-L-homoserine + hydrogen sulfide = L-homocysteine + succinate [RHEA:27826]

Sub-pathway: L-homoserine from L-aspartate
Step 1 of 3: aspartate kinase (EC 2.7.2.4). Genes: Rhola_00003130 (A0A060JEG5)
  L-aspartate + ATP = 4-phospho-L-aspartate + ADP [RHEA:23776]
Step 2 of 3: aspartate-semialdehyde dehydrogenase (EC 1.2.1.11). Genes: asd (Rhola_00003140, A0A060JBD2)
  L-aspartate 4-semialdehyde + phosphate + NADP(+) = 4-phospho-L-aspartate + NADPH + H(+) [RHEA:24284]
Step 3 of 3: homoserine dehydrogenase (EC 1.1.1.3). Genes: Rhola_00004110 (A0A060JEQ6)
  L-homoserine + NAD(+) = L-aspartate 4-semialdehyde + NADH + H(+) [RHEA:15757]
  L-homoserine + NADP(+) = L-aspartate 4-semialdehyde + NADPH + H(+) [RHEA:15761]

Sub-pathway: L-methionine from L-homocysteine (MetH route)
Step 1 of 1: methionine synthase (EC 2.1.1.13). Genes: Rhola_00008090 (A0A060JGE8)
  (6S)-5-methyl-5,6,7,8-tetrahydrofolate + L-homocysteine = (6S)-5,6,7,8-tetrahydrofolate + L-methionine [RHEA:11172]

Sub-pathway: O-acetyl-L-homoserine from L-homoserine
Step 1 of 1: homoserine O-acetyltransferase (EC 2.3.1.31). Genes: metXA (Rhola_00009470, A0A060JGU3)
  L-homoserine + acetyl-CoA = O-acetyl-L-homoserine + CoA [RHEA:13701]
